Protein sumoylation in [Emmonsia] crescens

Class: Protein modification. Proteins placed by automatic annotation (unreviewed entries).

Other members. Genes: GX50_05629 (A0A2B7ZDY3), GX50_01545 (A0A2B7ZGG7), GX50_00917 (A0A2B7ZSQ4)
